NAD(+) biosynthesis in Streptomyces buecherae

Class: Cofactor biosynthesis. Proteins placed by automatic annotation (unreviewed entries).

Sub-pathway: iminoaspartate from L-aspartate (oxidase route)
Step 1 of 1: L-aspartate oxidase (EC 1.4.3.16). Genes: HUT08_15780 (A0A7H8N8C0)
  L-aspartate + O2 = iminosuccinate + H2O2 [RHEA:25876]

Sub-pathway: nicotinate D-ribonucleotide from nicotinate
Step 1 of 1: nicotinate phosphoribosyltransferase (EC 6.3.4.21). Genes: HUT08_11875 (A0A7H8NLU8)
  5-phospho-alpha-D-ribose 1-diphosphate + nicotinate + ATP + H2O = nicotinate beta-D-ribonucleotide + ADP + phosphate + diphosphate [RHEA:36163]

Sub-pathway: quinolinate from L-kynurenine
Step 2 of 3: kynureninase (EC 3.7.1.3). Genes: kynU (HUT08_19930, A0A7H8NAH5)
  L-kynurenine + H2O = anthranilate + L-alanine + H(+) [RHEA:16813]
  3-hydroxy-L-kynurenine + H2O = 3-hydroxyanthranilate + L-alanine + H(+) [RHEA:25143]

Sub-pathway: quinolinate from iminoaspartate
Step 1 of 1: quinolinate synthase (EC 2.5.1.72). Genes: nadA (HUT08_07855, A0A7H8N569)
  iminosuccinate + dihydroxyacetone phosphate = quinolinate + phosphate + 2 H2O + H(+) [RHEA:25888]

Sub-pathway: nicotinate D-ribonucleotide from quinolinate
Step 1 of 1: nicotinate-nucleotide diphosphorylase (carboxylating) (EC 2.4.2.19). Genes: HUT08_15775 (A0A7H8N861)
  nicotinate beta-D-ribonucleotide + CO2 + diphosphate = quinolinate + 5-phospho-alpha-D-ribose 1-diphosphate + 2 H(+) [RHEA:12733]

Sub-pathway: deamido-NAD(+) from nicotinate D-ribonucleotide
Step 1 of 1: nicotinate-nucleotide adenylyltransferase (EC 2.7.7.18). Genes: nadD (HUT08_10125, A0A7G8KHK7)
  nicotinate beta-D-ribonucleotide + ATP + H(+) = deamido-NAD(+) + diphosphate [RHEA:22860]

Sub-pathway: NAD(+) from deamido-NAD(+) (L-Gln route)
Step 1 of 1: NAD(+) synthase (glutamine-hydrolyzing) (EC 6.3.5.1). Genes: nadE (HUT08_08350, A0A7H8N4X1)
  deamido-NAD(+) + L-glutamine + ATP + H2O = L-glutamate + AMP + diphosphate + NAD(+) + H(+) [RHEA:24384]
